MapMan bin: RNA biosynthesis > transcriptional regulation > transcription factor (Trihelix)
Species: Setaria italica
Database: MapMan bin assignment (PLAZA 5.0)
Identifier: 15.5.20
Parent bin: RNA biosynthesis > transcriptional regulation

Genes assigned to this bin (23):
Seita.9G192000 Seita.3G049300 Seita.7G112500 Seita.3G148300 Seita.9G439500 Seita.7G225800 Seita.7G185800 Seita.5G267100 Seita.7G184400 Seita.9G463800 Seita.1G201000 Seita.9G318500 Seita.1G287500 Seita.1G003700 Seita.9G570100 Seita.6G188700 Seita.7G087200 Seita.9G439400 Seita.5G298100 Seita.2G079000 Seita.7G144200 Seita.2G305400 Seita.1G253600
